Organism: Coffea canephora
Source: MapMan bin assignment (PLAZA 5.0)

Genes assigned to this bin (1):
- Cc02_g17120

MapMan bin: Cell cycle organisation > DNA replication > preinitiation > MCM replicative DNA helicase complex > component MCM4
Identifier: 13.2.1.2.3
Parent bin: Cell cycle organisation > DNA replication > preinitiation > MCM replicative DNA helicase complex
